# Starch and sucrose metabolism - Stenotrophomonas geniculata
KEGG pathway sgen00500
Organism: Stenotrophomonas geniculata (Prokaryotes > Bacteria > other Gammaproteobacteria > Stenotrophomonas)
The steps and any description are KEGG's general ones. This genome's genes are matched to them by orthology.
Class: Metabolism > Carbohydrate metabolism

Reactions:
  D-Glucose 1-phosphate => UDP-glucose. UTP + D-Glucose 1-phosphate <=> Diphosphate + UDP-glucose (R00289, EC 2.7.7.9). Catalysed by UTP--glucose-1-phosphate uridylyltransferase: galU (RKE57_08825).
  D-Glucose 1-phosphate <=> D-Glucose 6-phosphate (R08639, EC 5.4.2.2). Catalysed by phosphomannomutase / phosphoglucomutase: RKE57_01275, RKE57_02420.
  D-Glucose => D-Glucose 6-phosphate. ATP + D-Glucose <=> ADP + D-Glucose 6-phosphate (R00299, EC 2.7.1.2). Catalysed by glucokinase: glk (RKE57_08215), RKE57_09395, RKE57_17865.
  D-Glucose 6-phosphate <=> D-Fructose 6-phosphate (R00771, EC 5.3.1.9). Catalysed by glucose-6-phosphate isomerase: pgi (RKE57_08160).
  UDP-glucose + D-Glucose 6-phosphate => alpha,alpha'-Trehalose 6-phosphate. UDP-glucose + alpha-D-Glucose 6-phosphate <=> UDP + alpha,alpha'-Trehalose 6-phosphate (R02737, EC 2.4.1.15). Catalysed by trehalose 6-phosphate synthase: otsA (RKE57_16460).
  alpha,alpha'-Trehalose 6-phosphate => alpha,alpha-Trehalose. alpha,alpha'-Trehalose 6-phosphate + H2O <=> alpha,alpha-Trehalose + Orthophosphate (R02778, EC 3.1.3.12). Catalysed by trehalose 6-phosphate phosphatase: otsB (RKE57_16450).
  Cellobiose => D-Glucose. Cellobiose + H2O <=> 2 D-Glucose (R00306, EC 3.2.1.21). Catalysed by beta-glucosidase: RKE57_01560, RKE57_10945, RKE57_10970, RKE57_12565.
  Cellodextrin => Cellobiose + D-Glucose. Cellodextrin + (n-2) H2O <=> (n-2) D-Glucose + Cellobiose (R02887, EC 3.2.1.21). Catalysed by beta-glucosidase: RKE57_01560, RKE57_10945, RKE57_10970, RKE57_12565.
  Maltose => D-Glucose. Maltose + H2O <=> 2 D-Glucose (R00028, EC 3.2.1.20). Catalysed by alpha-glucosidase: RKE57_05075, RKE57_05085, RKE57_19825.
  Sucrose => D-Glucose + D-Fructose. Sucrose + H2O <=> D-Fructose + D-Glucose (R00801, EC 3.2.1.20). Catalysed by alpha-glucosidase: RKE57_05075, RKE57_05085, RKE57_19825.
  D-Fructose => D-Fructose 6-phosphate. ATP + D-Fructose <=> ADP + D-Fructose 6-phosphate (R00760, EC 2.7.1.4). Catalysed by fructokinase: RKE57_09455.
  beta-D-Glucoside => D-Glucose. beta-D-Glucoside + H2O <=> D-Glucose + ROH (R03527, EC 3.2.1.21). Catalysed by beta-glucosidase: RKE57_01560, RKE57_10945, RKE57_10970, RKE57_12565.
